Protein modification > tyrosine sulfation > tyrosyl protein sulfotransferase
Cucumis sativus, MapMan bin assignment (MapMan store resource 536)

Identifier: 18.6.1
Parent bin: Protein modification > tyrosine sulfation

Genes assigned to this bin (4):
- csav3_1g013960
- csav3_1g013970
- csav3_1g013980
- csav3_1g013990
